Organism: Sphingobacterium humi. Proteins placed by automatic annotation (unreviewed entries).

Other members. Genes: GQF63_06995 (A0A6N8L0T8)

Pathway: purine nucleoside salvage (purine metabolism) in Sphingobacterium humi.
